CMP-3-deoxy-D-manno-octulosonate biosynthesis in Cloacibacillus porcorum

Class: Nucleotide-sugar biosynthesis. Proteins placed by automatic annotation (unreviewed entries).

Sub-pathway: CMP-3-deoxy-D-manno-octulosonate from 3-deoxy-D-manno-octulosonate and CTP
Step 1 of 1: 3-deoxy-manno-octulosonate cytidylyltransferase (EC 2.7.7.38). Genes: kdsB (BED41_03555, A0A1B2I2S7), kdsB (BED41_13280, A0A1B2I7R2)
  3-deoxy-alpha-D-manno-oct-2-ulosonate + CTP = CMP-3-deoxy-beta-D-manno-octulosonate + diphosphate [RHEA:23448]
